Glutathione biosynthesis in Lysobacter defluvii IMMIB APB-9 = DSM 18482

Class: Sulfur metabolism. Proteins placed by automatic annotation (unreviewed entries).

Sub-pathway: glutathione from L-cysteine and L-glutamate
Step 2 of 2: glutathione synthase (EC 6.3.2.3). Genes: gshB (N791_05270, A0A0A0M4P8)
  gamma-L-glutamyl-L-cysteine + glycine + ATP = glutathione + ADP + phosphate + H(+) [RHEA:13557]
